L-tryptophan biosynthesis in Chelatococcus asaccharovorans

Class: Amino-acid biosynthesis. Proteins placed by automatic annotation (unreviewed entries).

Sub-pathway: L-tryptophan from chorismate
Step 1 of 5: anthranilate synthase (EC 4.1.3.27). Genes: trpE (C7450_103338, A0A2V3UNX2)
  chorismate + L-glutamine = anthranilate + pyruvate + L-glutamate + H(+) [RHEA:21732]
Step 2 of 5: anthranilate phosphoribosyltransferase (EC 2.4.2.18). Genes: trpD (C7450_103336, A0A2V3UCF4)
  N-(5-phospho-beta-D-ribosyl)anthranilate + diphosphate = 5-phospho-alpha-D-ribose 1-diphosphate + anthranilate [RHEA:11768]
Step 3 of 5: phosphoribosylanthranilate isomerase (EC 5.3.1.24). Genes: trpF (C7450_105240, A0A2V3U6V2)
  N-(5-phospho-beta-D-ribosyl)anthranilate = 1-(2-carboxyphenylamino)-1-deoxy-D-ribulose 5-phosphate [RHEA:21540]
Step 4 of 5: indole-3-glycerol-phosphate synthase (EC 4.1.1.48). Genes: trpC (C7450_103335, A0A2V3UBI2)
  1-(2-carboxyphenylamino)-1-deoxy-D-ribulose 5-phosphate + H(+) = (1S,2R)-1-C-(indol-3-yl)glycerol 3-phosphate + CO2 + H2O [RHEA:23476]
Step 5 of 5: tryptophan synthase (EC 4.2.1.20). Genes: trpB (C7450_105239, A0A2V3U6Q8), trpA (C7450_105238, A0A2V3U855)
  (1S,2R)-1-C-(indol-3-yl)glycerol 3-phosphate + L-serine = D-glyceraldehyde 3-phosphate + L-tryptophan + H2O [RHEA:10532]
